Purine biosynthesis in Asticcacaulis excentricus CB 48 CS 48

Genome GCF_000175215.2 (Alphaproteobacteria); 17 of 20 orthologous groups present.

- PurF, Glutamine phosphoribosylpyrophosphate amidotransferase (COG0034; EC 2.4.2.14): ASTEX_RS13360 (WP_013480165.1, 498 aa)
  5-phospho-beta-D-ribosylamine + L-glutamate + diphosphate = 5-phospho-alpha-D-ribose 1-diphosphate + L-glutamine + H2O
- PurD, Phosphoribosylamine-glycine ligase (COG0151; EC 6.3.4.13): ASTEX_RS17435 (WP_041659698.1, 421 aa)
  5-phospho-beta-D-ribosylamine + glycine + ATP = N(1)-(5-phospho-beta-D-ribosyl)glycinamide + ADP + phosphate + H(+)
- PurN, Folate-dependent phosphoribosylglycinamide formyltransferase (COG0299; EC 2.1.2.2): ASTEX_RS14995 (WP_013480480.1, 191 aa)
  N(1)-(5-phospho-beta-D-ribosyl)glycinamide + (6R)-10-formyltetrahydrofolate = N(2)-formyl-N(1)-(5-phospho-beta-D-ribosyl)glycinamide + (6S)-5,6,7,8-tetrahydrofolate + H(+)
- PurU, Formyltetrahydrofolate hydrolase (COG0788; EC 3.5.1.10): ASTEX_RS00880 (WP_013477715.1, 292 aa)
  (6R)-10-formyltetrahydrofolate + H2O = (6S)-5,6,7,8-tetrahydrofolate + formate + H(+)
- PurL1, Phosphoribosylformylglycinamidine (FGAM) synthase, synthetase domain (COG0046; EC 6.3.5.3): ASTEX_RS15250 (WP_013480528.1, 737 aa)
  N(2)-formyl-N(1)-(5-phospho-beta-D-ribosyl)glycinamide + L-glutamine + ATP + H2O = 2-formamido-N(1)-(5-O-phospho-beta-D-ribosyl)acetamidine + L-glutamate + ADP + phosphate + H(+)
- PurL2, Phosphoribosylformylglycinamidine (FGAM) synthase, glutamine amidotransferase domain (COG0047; EC 6.3.5.3): ASTEX_RS15240 (WP_013480526.1, 223 aa)
  N(2)-formyl-N(1)-(5-phospho-beta-D-ribosyl)glycinamide + L-glutamine + ATP + H2O = 2-formamido-N(1)-(5-O-phospho-beta-D-ribosyl)acetamidine + L-glutamate + ADP + phosphate + H(+)
- PurS, Phosphoribosylformylglycinamidine (FGAM) synthase, PurS subunit (COG1828; EC 6.3.5.3): ASTEX_RS15235 (WP_013480525.1, 83 aa)
  N(2)-formyl-N(1)-(5-phospho-beta-D-ribosyl)glycinamide + L-glutamine + ATP + H2O = 2-formamido-N(1)-(5-O-phospho-beta-D-ribosyl)acetamidine + L-glutamate + ADP + phosphate + H(+)
- PurM, Phosphoribosylaminoimidazole (AIR) synthetase (COG0150; EC 6.3.3.1): ASTEX_RS15000 (WP_013480481.1, 342 aa)
  2-formamido-N(1)-(5-O-phospho-beta-D-ribosyl)acetamidine + ATP = 5-amino-1-(5-phospho-beta-D-ribosyl)imidazole + ADP + phosphate + H(+)
- PurK, Phosphoribosylaminoimidazole carboxylase (NCAIR synthetase) (COG0026; EC 6.3.4.18): ASTEX_RS12585 (WP_013480016.1, 358 aa)
  5-amino-1-(5-phospho-beta-D-ribosyl)imidazole + hydrogencarbonate + ATP = 5-carboxyamino-1-(5-phospho-D-ribosyl)imidazole + ADP + phosphate + 2 H(+)
- PurE, Phosphoribosylcarboxyaminoimidazole (NCAIR) mutase (COG0041; EC 5.4.99.18): ASTEX_RS12580 (WP_013480015.1, 164 aa)
  5-carboxyamino-1-(5-phospho-D-ribosyl)imidazole + H(+) = 5-amino-1-(5-phospho-D-ribosyl)imidazole-4-carboxylate
- PurC, Phosphoribosylaminoimidazole-succinocarboxamide (SAICAR) synthase (COG0152; EC 6.3.2.6): ASTEX_RS15230 (WP_013480524.1, 252 aa)
  5-amino-1-(5-phospho-D-ribosyl)imidazole-4-carboxylate + L-aspartate + ATP = (2S)-2-[5-amino-1-(5-phospho-beta-D-ribosyl)imidazole-4-carboxamido]succinate + ADP + phosphate + 2 H(+)
- PurB, Adenylosuccinate lyase (COG0015; EC 4.3.2.2): ASTEX_RS15210 (WP_013480520.1, 434 aa)
  (1) N(6)-(1,2-dicarboxyethyl)-AMP = fumarate + AMP. (2) (2S)-2-[5-amino-1-(5-phospho-beta-D-ribosyl)imidazole-4-carboxamido]succinate = 5-amino-1-(5-phospho-beta-D-ribosyl)imidazole-4-carboxamide + fumarate
- PurH, Phosphoribosylaminoimidazolecarboxamide formyltransferase (AICAR transformylase) (COG0138; EC 2.1.2.3): ASTEX_RS00090 (WP_013477557.1, 534 aa)
  (6R)-10-formyltetrahydrofolate + 5-amino-1-(5-phospho-beta-D-ribosyl)imidazole-4-carboxamide = 5-formamido-1-(5-phospho-D-ribosyl)imidazole-4-carboxamide + (6S)-5,6,7,8-tetrahydrofolate
- PurA, Adenylosuccinate synthase (COG0104; EC 6.3.4.4): ASTEX_RS08800 (WP_041658609.1, 429 aa)
  IMP + L-aspartate + GTP = N(6)-(1,2-dicarboxyethyl)-AMP + GDP + phosphate + 2 H(+)
- GuaB, IMP dehydrogenase/GMP reductase (COG0516; EC 1.1.1.205): ASTEX_RS13130 (WP_013480122.1, 485 aa)
  IMP + NAD(+) + H2O = XMP + NADH + H(+)
- GuaA1, GMP synthase, glutamine amidotransferase domain (COG0518; EC 6.3.5.2): ASTEX_RS05640 (WP_013478646.1, 236 aa), ASTEX_RS13145 (WP_013480125.1, 516 aa)
  XMP + L-glutamine + ATP + H2O = GMP + L-glutamate + AMP + diphosphate + 2 H(+)
- GuaA2, GMP synthase, PP-ATPase domain/subunit (COG0519; EC 6.3.5.2): ASTEX_RS13145 (WP_013480125.1, 516 aa)
  XMP + L-glutamine + ATP + H2O = GMP + L-glutamate + AMP + diphosphate + 2 H(+)
Not found in this genome: PurT (COG0027), PurP (COG1759), PurO (COG3363)
